EMBL GEMs Geodermatophilus ruber DSM 45317: Propanoate metabolism
Organism: Geodermatophilus ruber DSM 45317
3 reactions and 8 genes.
The model file names no subsystems; reactions are grouped by the subsystem or pathway that their identifiers have in BiGG, VMH, KEGG or MetaCyc, so a group may be only a fragment of its pathway.

- ATP + CoA + Propionate (n-C3:0) => AMP + Propanoyl-CoA + Diphosphate in the cytosol. Acetyl-CoA synthase (propionate) (EC 6.2.1.17), encoded by WP_091323239.1 or WP_091327681.1 or WP_091328053.1.
- ATP + Bicarbonate + Propanoyl-CoA => ADP + H+ + (S)-Methylmalonyl-CoA + Phosphate in the cytosol. Propionyl-CoA carboxylase (EC 6.4.1.3), encoded by (WP_091321499.1 and WP_091324178.1) or (WP_091323821.1 and WP_091327800.1).
- CoA + NAD+ + (S)-Methylmalonate semialdehyde => CO2 + NADH + Propanoyl-CoA in the cytosol. (S)-Methylmalonate semialdehyde:NAD+ oxidoreductase (CoA-propanoylating) (EC 1.2.1.27), encoded by WP_091320302.1.

Genes: WP_091323239.1, WP_091327681.1, WP_091328053.1, WP_091320302.1, WP_091321499.1, WP_091324178.1, WP_091323821.1, WP_091327800.1